Fatty acid beta-oxidation in Marinobacter salinus

Class: Lipid metabolism. Proteins placed by automatic annotation (unreviewed entries).

Member: long-chain-acyl-CoA dehydrogenase (EC 1.3.8.8); medium-chain acyl-CoA dehydrogenase (EC 1.3.8.7). Genes: BKP64_16030 (A0A1D9GPK4), fadE (BKP64_16835, A0A1D9GQA4)
  a long-chain 2,3-saturated fatty acyl-CoA + oxidized [electron-transfer flavoprotein] + H(+) = a long-chain (2E)-enoyl-CoA + reduced [electron-transfer flavoprotein] [RHEA:17721]
  a medium-chain 2,3-saturated fatty acyl-CoA + oxidized [electron-transfer flavoprotein] + H(+) = a medium-chain (2E)-enoyl-CoA + reduced [electron-transfer flavoprotein] [RHEA:14477]
Member: acetyl-CoA C-acyltransferase (EC 2.3.1.16). Genes: fadA (BKP64_06760, A0A1D9GK54)
  an acyl-CoA + acetyl-CoA = a 3-oxoacyl-CoA + CoA [RHEA:21564]
Member: 3-hydroxyacyl-CoA dehydrogenase (EC 1.1.1.35). Genes: BKP64_06765 (A0A1D9GK85), BKP64_08305 (A0A1D9GKK3), BKP64_14230 (A0A1D9GNL4), BKP64_15915 (A0A1D9GPT8)
  a (3S)-3-hydroxyacyl-CoA + NAD(+) = a 3-oxoacyl-CoA + NADH + H(+) [RHEA:22432]
Other members. Genes: BKP64_09800 (A0A1D9GLN6)
